Organism: Glycine max
Source: MapMan bin assignment (MapMan store resource 533)

Genes assigned to this bin (2):
- LOC100781931 (uncharacterized LOC100781931)
- LOC100791812 (uncharacterized LOC100791812)

MapMan bin: Photosynthesis > photophosphorylation > ATP synthase complex > assembly > assembly factor (BFA1)
Identifier: 1.1.9.3.2
Parent bin: Photosynthesis > photophosphorylation > ATP synthase complex > assembly
